Exchange and demand reactions in Acinetobacter gyllenbergii NIPH 230
Subsystem of EMBL GEMs Acinetobacter gyllenbergii NIPH 230, a genome-scale metabolic model of Acinetobacter gyllenbergii NIPH 230. It holds 228 reactions.

Boundary reactions, extracellular space, both ways: (S)-Propane-1,2-diol; D-Glucose; H2O; 2-Dehydro-D-gluconate; H+; 2-Phosphoglycolate; 3,4-Dihydroxybenzoate; L-Leucine; 3-Oxoadipate; 4-Hydroxybenzaldehyde; 4-Hydroxybenzoate; 4-Hydroxyphenylacetaldehyde; L-Alanine; 4-Hydroxy-L-threonine; Chloride; 5-Dehydro-D-gluconate; L-Arabinose; 4-Aminobutanoate; Acetoacetate; Acetaldehyde; Acetate; Choline; N-Acetylneuraminate; Phosphate; O-Acetyl-L-serine; Adenosine; Inosine; Ammonium; Adenine; Agmatine; 2-Oxoglutarate; L-Malate; D-Alanyl-D-alanine; L-Asparagine; L-Cysteine; D-Alanine; L-Glutamine; Glycine; L-Serine; L-Threonine; L-Arginine; Allantoin; AMP; N-Acetyl-D-glucosamine(anhydrous)N-Acetylmuramic acid; D Arabinose; Fe3+; L-Lysine; Ornithine; L-Aspartate; L-Phenylalanine; Arsenite; Arsenate; Potassium; L-Proline; Beta-Alanine; Methanol; R R 2 3 Butanediol; Butanesulfonate; Butanesulfonate; Butyrate (n-C4:0); Benzyl alcohol; Benzoate; Calcium; Choline sulfate; N,N'-diacetylchitobiose; Citrate; Magnesium; Mn2+; Co2+; Zinc; Succinate; CMP; CO2; P-Cresol; L-Carnitine; Cytosine; Cu2+; Cu+; Cyanate; O2; L-Cystathionine; L-Glutamate; Cytidine; Diacetyl; Deoxyadenosine; DAMP; Decanoate (n-C10:0); DCMP; Deoxycytidine; Dodecanoate (n-C12:0); DGMP; Deoxyguanosine; Dihydroxyacetone; D-Lactate; Dimethyl sulfide; Dimethyl sulfoxide; D-Serine; DTMP; Phosphoethanolamine KDO(2)-lipid (A); D-Galacturonate; Hexadecanoate (n-C16:0); Hexadecenoate (n-C16:1); Octadecanoate (n-C18:0); Octadecenoate (n-C18:1); Tetradecanoate (n-C14:0); Ethanolamine; Ethanesulfonate; Ethanesulfonate; Ethanol; H2; Formaldehyde; Fe2+; Enterochelin; Fe-enterobactin; Fumarate; Sn-Glycero-3-phosphocholine; Sn-Glycero-3-phosphoethanolamine; Glycerophosphoglycerol; Sn-Glycero-3-phospho-1-inositol; Glycerophosphoserine; D-Galactose; Beta D-Galactose; D-Galactarate; Reduced glutathione; D-Gluconate; D-Glucarate; D-Glucuronate; Glycerol 3-phosphate; D-Glyceraldehyde; Glycine betaine; Glycerol 2-phosphate; (R)-Glycerate; Glycolate; Glycerol; GMP; Guanosine; Oxidized glutathione; Hydrogen peroxide; Guanine; Hydrogen sulfide; 3-hydroxycinnamic acid; Hexanesulfonate; L-Histidine; L-Homoserine; 4-Hydroxyphenylacetate; 3-(3-hydroxy-phenyl)propionate; Hypoxanthine; Hexanoate (n-C6:0); Taurine; Isobutyrate.
Boundary reactions, extracellular space, both ways: Isocitrate; L-Isoleucine; IMP; Indole; Myo-Inositol; Isethionic acid; Isethionate; KDO(2)-lipid IV(A); Lactose; L-alanine-L-glutamate; L-Lactate; D-Malate; Melibiose; L-Methionine; L Methionine S oxide; S-Methyl-L-methionine; Molybdate; Methanesulfonate; Nitrous oxide; Nicotinate; NMN; Nitrite; UMP; Nitrate; Nitric oxide; Uridine; Oxaloacetate; Octanoate (n-C8:0); Orotate; Phenylacetaldehyde; Phenylacetic acid; Propionate (n-C3:0); 1-Propanol; Phenylpropanoate; L-Prolinylglycine; Putrescine; Pyridoxamine; Pyridoxine; Pyruvate; Quinate; Sulfate; Urate; L-Tryptophan; L-Tyrosine; L-Valine; Spermidine; Urea; Salmochelin-S4-Fe-III; Salmochelin-S4; Shikimate; Sulfite; Sulfur; Sucrose; Sulfoacetate; Sulfoacetate; D-tartrate; Tetrathionate; Thiamin; Thymidine; Thymine; Trimethylamine; Trimethylamine N-oxide; Toluene; Trehalose; Thiosulfate; Tetradecenoate (n-C14:1); Tyramine; Uracil; Xanthine; Xanthosine 5'-phosphate; Xanthosine.
Boundary reactions, cytosol, leaves the system: 2-Octaprenyl-6-hydroxyphenol; 4-Hydroxy-benzyl alcohol; 5'-deoxyribose; Heme O; Lipoate (protein bound); Molybdate; Siroheme.